# Cucsa.254540 targets

Organism: Cucumis sativus
Source: PlantRegMap
Method: promoter scan with the factor's binding motif, no further support

Genes with the motif in their promoter (384):
Cucsa.007350, Cucsa.011010, Cucsa.011240, Cucsa.011430, Cucsa.011440, Cucsa.012630, Cucsa.012860, Cucsa.017310, Cucsa.024020, Cucsa.026580, Cucsa.026850, Cucsa.027460, Cucsa.027570, Cucsa.027590, Cucsa.027770, Cucsa.031850, Cucsa.032300, Cucsa.032880, Cucsa.033000, Cucsa.038530, Cucsa.041650, Cucsa.041910, Cucsa.042660, Cucsa.042690, Cucsa.044340,
Cucsa.044800, Cucsa.045660, Cucsa.045670, Cucsa.045820, Cucsa.046090, Cucsa.046130, Cucsa.046190, Cucsa.046600, Cucsa.046950, Cucsa.047150, Cucsa.047480, Cucsa.047560, Cucsa.047700, Cucsa.047990, Cucsa.048000, Cucsa.048540, Cucsa.049300, Cucsa.050050, Cucsa.053310, Cucsa.053440, Cucsa.053500, Cucsa.057640, Cucsa.058270, Cucsa.058850, Cucsa.059890,
Cucsa.066870, Cucsa.066980, Cucsa.067550, Cucsa.069380, Cucsa.070840, Cucsa.071920, Cucsa.072790, Cucsa.074380, Cucsa.074390, Cucsa.074850, Cucsa.075440, Cucsa.075550, Cucsa.076210, Cucsa.076540, Cucsa.077410, Cucsa.077920, Cucsa.078460, Cucsa.078830.2, Cucsa.079310, Cucsa.081260, Cucsa.083160, Cucsa.083530, Cucsa.083620, Cucsa.084200, Cucsa.084330,
Cucsa.085200, Cucsa.085620, Cucsa.086980, Cucsa.087030, Cucsa.088300, Cucsa.088600, Cucsa.089470, Cucsa.089500, Cucsa.089940, Cucsa.091790, Cucsa.092100, Cucsa.094750, Cucsa.095380, Cucsa.096080, Cucsa.096150, Cucsa.096770, Cucsa.097090, Cucsa.097250, Cucsa.099190, Cucsa.099340, Cucsa.099390, Cucsa.099830, Cucsa.099920, Cucsa.100880, Cucsa.101180,
Cucsa.101890, Cucsa.102150, Cucsa.102270, Cucsa.102980, Cucsa.105290, Cucsa.106500, Cucsa.106910, Cucsa.106960, Cucsa.109080, Cucsa.109370, Cucsa.109660, Cucsa.111180, Cucsa.111580, Cucsa.112920, Cucsa.113160, Cucsa.113240, Cucsa.114210, Cucsa.114260, Cucsa.117190, Cucsa.117440, Cucsa.118410, Cucsa.118800, Cucsa.118980, Cucsa.119160, Cucsa.119970,
Cucsa.121110, Cucsa.121700, Cucsa.123320, Cucsa.123390, Cucsa.124890, Cucsa.128150, Cucsa.128230, Cucsa.128460, Cucsa.128470, Cucsa.129520, Cucsa.132660, Cucsa.132880, Cucsa.132940, Cucsa.133040, Cucsa.133310, Cucsa.133640, Cucsa.135090, Cucsa.135150, Cucsa.135970, Cucsa.136050, Cucsa.136520, Cucsa.136720, Cucsa.137580, Cucsa.139730, Cucsa.139770,
Cucsa.140360, Cucsa.140370, Cucsa.140500, Cucsa.140530, Cucsa.141710, Cucsa.142680, Cucsa.142710, Cucsa.143230, Cucsa.143800, Cucsa.143840, Cucsa.148160, Cucsa.148300, Cucsa.149430, Cucsa.149970, Cucsa.151620, Cucsa.152600, Cucsa.152660, Cucsa.152880, Cucsa.153350, Cucsa.153530, Cucsa.155520, Cucsa.155940, Cucsa.157030, Cucsa.157240, Cucsa.159660,
Cucsa.159900, Cucsa.160970, Cucsa.161010, Cucsa.161240, Cucsa.161790, Cucsa.162020, Cucsa.162310, Cucsa.163160, Cucsa.163170, Cucsa.163650, Cucsa.163760, Cucsa.165110, Cucsa.165550, Cucsa.165820, Cucsa.166040, Cucsa.166840, Cucsa.169410, Cucsa.169960, Cucsa.172460, Cucsa.173410, Cucsa.173520, Cucsa.175630, Cucsa.176450, Cucsa.177030, Cucsa.178490,
Cucsa.178770, Cucsa.178840, Cucsa.180110, Cucsa.182070, Cucsa.184810, Cucsa.184830, Cucsa.185030, Cucsa.185440, Cucsa.185460, Cucsa.185540, Cucsa.185570, Cucsa.188400, Cucsa.192200, Cucsa.193900, Cucsa.197170, Cucsa.197420, Cucsa.200170, Cucsa.201470, Cucsa.205120, Cucsa.205370, Cucsa.205530, Cucsa.207650, Cucsa.212390.2, Cucsa.212500, Cucsa.212810,
Cucsa.217870, Cucsa.218070, Cucsa.220370, Cucsa.223020, Cucsa.228320, Cucsa.228340, Cucsa.228410, Cucsa.232150, Cucsa.232400, Cucsa.232790, Cucsa.234080, Cucsa.235770, Cucsa.236510, Cucsa.237080, Cucsa.237960, Cucsa.237980, Cucsa.237990, Cucsa.238170, Cucsa.241570, Cucsa.242320, Cucsa.242820, Cucsa.244310, Cucsa.244630, Cucsa.246990, Cucsa.248280,
Cucsa.250110, Cucsa.251360, Cucsa.251990, Cucsa.252000, Cucsa.252090, Cucsa.252840, Cucsa.252900, Cucsa.253240, Cucsa.253850, Cucsa.254090, Cucsa.254360, Cucsa.254370, Cucsa.255690, Cucsa.256020, Cucsa.256430, Cucsa.257220, Cucsa.257600, Cucsa.257880, Cucsa.257900, Cucsa.258460, Cucsa.259070, Cucsa.259620, Cucsa.260010, Cucsa.261670, Cucsa.263970,
Cucsa.264990, Cucsa.268510, Cucsa.273110, Cucsa.273360, Cucsa.273610, Cucsa.273830, Cucsa.273840, Cucsa.275730, Cucsa.276290, Cucsa.281010, Cucsa.281180, Cucsa.281530, Cucsa.283240, Cucsa.283670, Cucsa.283980, Cucsa.284040, Cucsa.285130, Cucsa.285510, Cucsa.285550, Cucsa.286610, Cucsa.286750, Cucsa.288810, Cucsa.291660, Cucsa.292580, Cucsa.292830,
Cucsa.298390, Cucsa.303210, Cucsa.303510, Cucsa.303800, Cucsa.303810, Cucsa.307500, Cucsa.307830, Cucsa.308490, Cucsa.309070, Cucsa.310710, Cucsa.311280, Cucsa.312200, Cucsa.312700, Cucsa.312920, Cucsa.314020, Cucsa.318740, Cucsa.318830, Cucsa.320330, Cucsa.321510, Cucsa.322550, Cucsa.322840, Cucsa.326120, Cucsa.326660, Cucsa.326910, Cucsa.327840,
Cucsa.332800, Cucsa.333900, Cucsa.337930, Cucsa.339150, Cucsa.340150, Cucsa.340340, Cucsa.340380, Cucsa.340730, Cucsa.341430, Cucsa.341940, Cucsa.341980, Cucsa.342080, Cucsa.342510, Cucsa.342810, Cucsa.349560, Cucsa.352150, Cucsa.352620, Cucsa.352950, Cucsa.352990, Cucsa.353790, Cucsa.356410, Cucsa.357350, Cucsa.357640, Cucsa.358600, Cucsa.360720,
Cucsa.360730, Cucsa.360940, Cucsa.362700, Cucsa.362830, Cucsa.363300, Cucsa.364160, Cucsa.364710, Cucsa.365120, Cucsa.365170, Cucsa.365340, Cucsa.367920, Cucsa.368400, Cucsa.368620.2, Cucsa.368950, Cucsa.373430, Cucsa.378560, Cucsa.381790, Cucsa.383230, Cucsa.383890, Cucsa.385570, Cucsa.386590, Cucsa.388550, Cucsa.388650, Cucsa.391630, Cucsa.391870,
Cucsa.392000, Cucsa.392150, Cucsa.394100, Cucsa.394340, Cucsa.394350, Cucsa.394450, Cucsa.394700, Cucsa.395090, Cucsa.397210
